L-proline degradation into L-glutamate in Moelleriella libera RCEF 2490

Class: Amino-acid degradation. Proteins placed by automatic annotation (unreviewed entries).

Sub-pathway: L-glutamate from L-proline
Step 2 of 2: L-glutamate gamma-semialdehyde dehydrogenase (EC 1.2.1.88). Genes: AAL_05175 (A0A168AQI2), AAL_04260 (A0A168BZW2)
  L-glutamate 5-semialdehyde + NAD(+) + H2O = L-glutamate + NADH + 2 H(+) [RHEA:30235]
